GA12 biosynthesis

Organism: Prunus persica
Source: Plant Reactome R-PPE-1119557; GO: gibberellin 12 biosynthetic process (GO:0033470)

Inferred computationally, by protein orthology, from the curated rice pathway; names of forms and residue numbers follow that pathway's proteins.

Parent pathway: Hormone signaling, transport, and metabolism

Steps in order:

(1) Ent-kaurene oxidase
Reaction: ent-kaur-16-ene + O2 + NADPH + H+ → H2O + NADP+ + ent-kaur-16-en-19-ol
Takes place in: cytosol
Where:
  ent-kaur-16-ene = ent-kaurene
Leads to: step 2

(2) ent-kaur-16-en-19-ol+NADPH+H++O2->ent-kaur-16-en-19-al+NADP++H2O
Reaction: ent-kaur-16-en-19-ol + NADPH + H+ + O2 → ent-kaur-16-en-19-al + NADP+ + H2O
Takes place in: cytosol
Leads to: step 3

(3) ent-kaur-16-en-19-al+NADPH+H++O2->ent-kaurenoate+NADP++H2O
Reaction: ent-kaur-16-en-19-al + NADPH + H+ + O2 → ent-kaurenoate + NADP+ + H2O
Takes place in: cytosol
Catalyst: LOC18791732 [endoplasmic reticulum membrane], ent-kaurene oxidase activity (EC 1.14.14.86)
Where:
  ent-kaurenoate = ent-kaur-16-en-19-oic acid
Leads to: step 4

(4) Ent-kaurenoic acid oxidase
Reaction: ent-kaurenoate + O2 + NADPH + H+ → ent-7-alpha-hydroxykaurenoate + H2O + NADP+
Takes place in: cytosol
Catalyst: Homologues of Ent-kaurenoic acid oxidase (LOC_OS06G02019.1), ent-kaurenoic acid monooxygenase activity (EC 1.14.14.107)
Where:
  ent-7-alpha-hydroxykaurenoate = ent-7alpha-hydroxykaur-16-en-19-oic acid
  Homologues of Ent-kaurenoic acid oxidase (LOC_OS06G02019.1) = any of LOC18786970, LOC18784550, LOC18786347, LOC18784549, LOC18785864
Leads to: step 5

(5) ent-7-alpha-hydroxykaurenoate+NADPH+H++O2->GA12-aldehyde+NADP++H2O
Reaction: ent-7-alpha-hydroxykaurenoate + NADPH + H+ + O2 → GA12-aldehyde + NADP+ + H2O
Takes place in: cytosol
Catalyst: Homologues of Ent-kaurenoic acid oxidase (LOC_OS06G02019.1), obsolete ent-7-alpha-hydroxykaurenoate oxidase activity
Where:
  GA12-aldehyde = gibberellin A12 aldehyde
Leads to: step 6

(6) GA12-aldehyde+NADPH+O2->GA12+NADP++H2O
Reaction: GA12-aldehyde + NADPH + H+ + O2 → GA12 + NADP+ + H2O
Takes place in: cytosol
Catalyst: Homologues of Ent-kaurenoic acid oxidase (LOC_OS06G02019.1), obsolete gibberellin 12-aldehyde oxidase activity
Where:
  GA12 = gibberellin A12

Participating genes (6): LOC18784549, LOC18784550, LOC18785864, LOC18786347, LOC18786970, LOC18791732